Glutathione redox reactions I

Organism: Vigna radiata
Source: Plant Reactome R-VRA-1119437

Inferred computationally, by protein orthology, from the curated rice pathway; names of forms and residue numbers follow that pathway's proteins.

Parent pathway: Cofactor biosyntheses

Steps in order:

Step 1: glutathione peroxidase
Reaction: H2O2 + 2 GSH -> GSSG + 2 H2O
Compartment: cytosol
Catalysed by: Glutathione peroxidase., glutathione peroxidase activity (EC 1.11.1.9)
Where:
  GSH = glutathionate(1-)
  GSSG = glutathione disulfide(2-)
  Glutathione peroxidase. = any of Homologues of glutathione peroxidase domain containing protein (LOC_OS03G24380.1), LOC106765185, Homologues of glutathione peroxidase domain containing protein (LOC_OS04G46960.1), LOC106768417
  Homologues of glutathione peroxidase domain containing protein (LOC_OS03G24380.1) = any of LOC106770799, LOC106756688
  Homologues of glutathione peroxidase domain containing protein (LOC_OS04G46960.1) = any of Vradi07g30500, Vradi11g02190
Leads to: step 2

Step 2: Glutathione-disulfide reductase
Reaction: GSSG + NADPH + H+ -> 2 GSH + NADP+
Compartment: cytosol
Catalysed by: Glutathione-disulfide reductase., glutathione-disulfide reductase (NADPH) activity (EC 1.8.1.7)
Where:
  Glutathione-disulfide reductase. = any of LOC106770425, LOC106772498
Leads to: step 1

Participating genes (8): LOC106756688, LOC106765185, LOC106768417, LOC106770425, LOC106770799, LOC106772498, Vradi07g30500, Vradi11g02190